Phytohormone action > jasmonic acid > biosynthesis > acyl-CoA thioesterase (ACH)
Chenopodium quinoa, MapMan bin assignment (MapMan store resource 546)

Identifier: 11.7.1.9
Parent bin: Phytohormone action > jasmonic acid > biosynthesis

Genes assigned to this bin (2):
- aur62004348-ra
- aur62022554-ra
